A KEGG organism pathway
Organism: Thermoplasma volcanium (Prokaryotes > Archaea > Thermoplasmatota > Thermoplasma)
Derived from the reference map by orthology, which does not show that the pathway is active here.

Genes:
* TVG0577437: peptide chain release factor [eRF] [K03265]
* TVG0451753: cell cycle control protein Pelota [K06965]

Name of this pathway: mRNA surveillance pathway - Thermoplasma volcanium
KEGG pathway tvo03015
Class: Genetic Information Processing > Translation

The mRNA surveillance pathway is a quality control mechanism that detects and degrades abnormal mRNAs. These pathways include nonsense-mediated mRNA decay (NMD), nonstop mRNA decay (NSD), and no-go decay (NGD). NMD is a mechanism that eliminates mRNAs containing premature translation-termination codons (PTCs). In vertebrates, PTCs trigger efficient NMD when located upstream of an exon junction complex (EJC). Upf3, together with Upf1 and Upf2, may signal the presence of the PTC to the 5'end of the transcript, resulting in decapping and rapid exonucleolytic digestion of the mRNA. In the NSD pathway, which targets mRNAs lacking termination codons, the ribosome is believed to translate through the 3' untranslated region and stall at the end of the poly(A) tail. NSD involves an eRF3-like protein, Ski7p, which is hypothesized to bind the empty A site of the ribosome and recruit the exosome to degrade the mRNA from the 3' end. NGD targets mRNAs with stalls in translation elongation for endonucleolytic cleavage in a process involving the Dom34 and Hbs1 proteins.
